Organism: Corethrella appendiculata. Proteins placed by automatic annotation (unreviewed entries).

Sub-pathway: acetoacetate and fumarate from L-phenylalanine
Step 1 of 6: phenylalanine 4-monooxygenase (EC 1.14.16.1). Genes: U5EJU9
  (6R)-L-erythro-5,6,7,8-tetrahydrobiopterin + L-phenylalanine + O2 = (4aS,6R)-4a-hydroxy-L-erythro-5,6,7,8-tetrahydrobiopterin + L-tyrosine [RHEA:20273]
Step 6 of 6: fumarylacetoacetase (EC 3.7.1.2). Genes: U5EWS6
  4-fumarylacetoacetate + H2O = acetoacetate + fumarate + H(+) [RHEA:10244]

Pathway: L-phenylalanine degradation (amino-acid degradation) in Corethrella appendiculata.
